MapMan bin: Protein homeostasis > protein quality control > cytosolic  Hsp70 chaperone system > co-chaperone (Hsp40)
Species: Fragaria vesca
Database: MapMan bin assignment (PLAZA 5.0)
Identifier: 19.1.5.2
Parent bin: Protein homeostasis > protein quality control > cytosolic  Hsp70 chaperone system

Genes assigned to this bin (15):
- FvH4_6g11390
- FvH4_2g15170
- FvH4_4g35640
- FvH4_3g26170
- FvH4_3g08630
- FvH4_7g09580
- FvH4_5g26910
- FvH4_5g15710
- FvH4_2g09550
- FvH4_3g26220
- FvH4_7g05270
- FvH4_2g30150
- FvH4_6g26690
- FvH4_4g22760
- FvH4_2g09560
